# cd74b
Organism: Danio rerio

Ligands in cell-cell communication lists:
1. appa: listed by CellChatDB; APP signalling; cell-cell contact; PMID 19849849
2. appb: listed by CellChatDB; APP signalling; cell-cell contact; PMID 19849849